L-isoleucine biosynthesis in Macrococcus hajekii

Class: Amino-acid biosynthesis. Proteins placed by automatic annotation (unreviewed entries).

Sub-pathway: L-isoleucine from 2-oxobutanoate
Step 4 of 4: branched-chain-amino-acid transaminase (EC 2.6.1.42). Genes: ERX37_10045 (A0A4R6BI32)
  L-leucine + 2-oxoglutarate = 4-methyl-2-oxopentanoate + L-glutamate [RHEA:18321]
  L-valine + 2-oxoglutarate = 3-methyl-2-oxobutanoate + L-glutamate [RHEA:24813]
  L-isoleucine + 2-oxoglutarate = (S)-3-methyl-2-oxopentanoate + L-glutamate [RHEA:24801]
